Organism: Botryosphaeria dothidea. Proteins placed by automatic annotation (unreviewed entries).

Sub-pathway: XMP from IMP
Step 1 of 1: IMP dehydrogenase (EC 1.1.1.205). Genes: GTA08_BOTSDO11726 (A0A8H4J3L0)
  IMP + NAD(+) + H2O = XMP + NADH + H(+) [RHEA:11708]

Pathway: XMP biosynthesis via de novo pathway (purine metabolism) in Botryosphaeria dothidea.
